Coenzyme A biosynthesis in Halomonas alimentaria

Class: Cofactor biosynthesis. Proteins placed by automatic annotation (unreviewed entries).

Sub-pathway: CoA from (R)-pantothenate
Step 1 of 5: pantothenate kinase (EC 2.7.1.33). Genes: coaX (GRB96_01700, A0A7X5AMN5)
  (R)-pantothenate + ATP = (R)-4'-phosphopantothenate + ADP + H(+) [RHEA:16373]
Step 3 of 5: phosphopantothenoylcysteine decarboxylase (EC 4.1.1.36); phosphopantothenate--cysteine ligase (CTP) (EC 6.3.2.5). Genes: coaBC (GRB96_00955, A0A7X4W4I9)
  N-[(R)-4-phosphopantothenoyl]-L-cysteine + H(+) = (R)-4'-phosphopantetheine + CO2 [RHEA:16793]
  (R)-4'-phosphopantothenate + L-cysteine + CTP = N-[(R)-4-phosphopantothenoyl]-L-cysteine + CMP + diphosphate + H(+) [RHEA:19397]
Step 4 of 5: pantetheine-phosphate adenylyltransferase (EC 2.7.7.3). Genes: coaD (GRB96_00645, A0A7X4W4E5)
  (R)-4'-phosphopantetheine + ATP + H(+) = 3'-dephospho-CoA + diphosphate [RHEA:19801]
Step 5 of 5: dephospho-CoA kinase (EC 2.7.1.24). Genes: coaE (GRB96_10095, A0A7X4W5L7)
  3'-dephospho-CoA + ATP = ADP + CoA + H(+) [RHEA:18245]
